Organism: Selaginella moellendorffii
Source: MapMan bin assignment (PLAZA 5.0)

Component COX5b (1):
SMO165G0010

Component COX5c (1):
SMO367G0962

Component COX6a (1):
SMO140G0067

Component COX6b (3):
SMO351G0167, SMO351G0078, SMO165G0136

MapMan bin: Cellular respiration > oxidative phosphorylation > cytochrome c oxidase complex > core components
Identifier: 2.4.5.1
Parent bin: Cellular respiration > oxidative phosphorylation > cytochrome c oxidase complex
Child terms with annotated genes: Cellular respiration > oxidative phosphorylation > cytochrome c oxidase complex > core components > component COX5b (1); Cellular respiration > oxidative phosphorylation > cytochrome c oxidase complex > core components > component COX5c (1); Cellular respiration > oxidative phosphorylation > cytochrome c oxidase complex > core components > component COX6a (1); Cellular respiration > oxidative phosphorylation > cytochrome c oxidase complex > core components > component COX6b (3)
